Protoheme degradation in Zalophus californianus

Class: Porphyrin-containing compound metabolism. Proteins placed by automatic annotation (unreviewed entries).

Member: biliverdin reductase (EC 1.3.1.24). Genes: BLVRA (A0A6J2BHE9)
  (4Z,15Z)-bilirubin IXalpha + NADP(+) = biliverdin IXalpha + NADPH + H(+) [RHEA:15793]
  (4Z,15Z)-bilirubin IXalpha + NAD(+) = biliverdin IXalpha + NADH + H(+) [RHEA:15797]
